# Tyrosine metabolism - Mycolicibacterium fluoranthenivorans
KEGG pathway mflu00350
Organism: Mycolicibacterium fluoranthenivorans (Prokaryotes > Bacteria > Actinomycetota > Mycolicibacterium)
Derived from the reference map by orthology, which does not show that the pathway is active here.
Only part of this genome's gene assignments is listed here.
Class: Metabolism > Amino acid metabolism

## Reactions
Tyramine => 4-Hydroxyphenylacetaldehyde. Tyramine + H2O + Oxygen <=> 4-Hydroxyphenylacetaldehyde + Ammonia + Hydrogen peroxide (R02382, EC 1.4.3.21, 1.4.3.4). Catalysed by monoamine oxidase: HZU40_13660; primary-amine oxidase: HZU40_15970.
4-Hydroxyphenylacetaldehyde => 4-Hydroxyphenylethanol. 4-Hydroxyphenylethanol + NAD+ <=> 4-Hydroxyphenylacetaldehyde + NADH + H+ (R04304, EC 1.1.1.90). Catalysed by aryl-alcohol dehydrogenase: HZU40_13650.
Dopamine => 3,4-Dihydroxyphenylacetaldehyde. Dopamine + H2O + Oxygen <=> 3,4-Dihydroxyphenylacetaldehyde + Ammonia + Hydrogen peroxide (R04300, EC 1.4.3.21, 1.4.3.4). Catalysed by monoamine oxidase: HZU40_13660; primary-amine oxidase: HZU40_15970.
3-Methoxytyramine => 3-Methoxy-4-hydroxyphenylacetaldehyde. 3-Methoxytyramine + H2O + Oxygen <=> 3-Methoxy-4-hydroxyphenylacetaldehyde + Hydrogen peroxide + Ammonia (R04890, EC 1.4.3.4). Catalysed by monoamine oxidase: HZU40_13660.
L-Noradrenaline => 3,4-Dihydroxymandelaldehyde. L-Noradrenaline + H2O + Oxygen <=> 3,4-Dihydroxymandelaldehyde + Ammonia + Hydrogen peroxide (R02532, EC 1.4.3.4). Catalysed by monoamine oxidase: HZU40_13660.
L-Normetanephrine => 3-Methoxy-4-hydroxyphenylglycolaldehyde. L-Normetanephrine + H2O + Oxygen <=> 3-Methoxy-4-hydroxyphenylglycolaldehyde + Ammonia + Hydrogen peroxide (R04893, EC 1.4.3.4). Catalysed by monoamine oxidase: HZU40_13660.
L-Adrenaline => 3,4-Dihydroxymandelaldehyde. L-Adrenaline + H2O + Oxygen <=> 3,4-Dihydroxymandelaldehyde + Methylamine + Hydrogen peroxide (R02919, EC 1.4.3.4). Catalysed by monoamine oxidase: HZU40_13660.
L-Metanephrine => 3-Methoxy-4-hydroxyphenylglycolaldehyde. L-Metanephrine + H2O + Oxygen <=> 3-Methoxy-4-hydroxyphenylglycolaldehyde + Hydrogen peroxide + Methylamine (R04894, EC 1.4.3.4). Catalysed by monoamine oxidase: HZU40_13660.
3,4-Dihydroxyphenylethyleneglycol <=> 3,4-Dihydroxymandelaldehyde. 3,4-Dihydroxyphenylethyleneglycol + NAD+ <=> 3,4-Dihydroxymandelaldehyde + NADH + H+ (R04880, EC 1.1.1.1). Catalysed by alcohol dehydrogenase: HZU40_05485; alcohol dehydrogenase, propanol-preferring: HZU40_25135.
